Organism: Solanum lycopersicum
Source: MapMan bin assignment (PLAZA 5.0)

Genes assigned to this bin (3):
- DDTFR10 (ripening regulated protein DDTFR10)
- LOC101268350 (elongation factor 1-beta 2)
- Solyc01g098000.3

MapMan bin: Protein biosynthesis > translation elongation > eEF1 aminoacyl-tRNA binding factor activity > eEF1B eEF1A-GDP-recycling complex > component eEF1B-beta/-delta
Identifier: 17.5.1.2.1
Parent bin: Protein biosynthesis > translation elongation > eEF1 aminoacyl-tRNA binding factor activity > eEF1B eEF1A-GDP-recycling complex
